Pathway: Taurine and hypotaurine metabolism - Arcticibacterium luteifluviistationis
KEGG pathway als00430
Organism: Arcticibacterium luteifluviistationis (Prokaryotes > Bacteria > Bacteroidota > Arcticibacterium)
Derived from the reference map by orthology, which does not show that the pathway is active here.
Class: Metabolism > Metabolism of other amino acids

[Phosphate acetyltransferase-acetate kinase pathway, acetyl-CoA => acetate (module M00579, complete in this genome)]
1. Acetyl-CoA <=> Acetyl phosphate. Acetyl-CoA + Orthophosphate <=> CoA + Acetyl phosphate (R00230, EC 2.3.1.8). Catalysed by phosphate acetyltransferase: DJ013_02685.
2. Acetyl phosphate <=> Acetate. ATP + Acetate <=> ADP + Acetyl phosphate (R00315, EC 2.7.2.1). Catalysed by acetate kinase: DJ013_02690.

[Further reactions]
Taurine => 5-L-Glutamyl-taurine. (5-L-Glutamyl)-peptide + Taurine <=> Peptide + 5-L-Glutamyl-taurine (R01687, EC 2.3.2.2). Catalysed by gamma-glutamyltranspeptidase / glutathione hydrolase: ggt (DJ013_14190).
L-Alanine <=> Pyruvate. L-Alanine + NAD+ + H2O <=> Pyruvate + Ammonia + NADH + H+ (R00396, EC 1.4.1.1). Catalysed by alanine dehydrogenase: DJ013_00235, ald (DJ013_03370).

[Modules complete in this genome]
Phosphate acetyltransferase-acetate kinase pathway, acetyl-CoA => acetate (M00579)
